Organism: Mycobacterium bourgelatii. Proteins placed by automatic annotation (unreviewed entries).

Other members. Genes: pmt (MBOU_46030, A0A7I9YV35)

Pathway: protein glycosylation (protein modification) in Mycobacterium bourgelatii.
